IMP biosynthesis via salvage pathway in Schistosoma curassoni

Class: Purine metabolism. Proteins placed by automatic annotation (unreviewed entries).

Other members. Genes: SCUD_LOCUS1868 (A0A3P7YZW0)
